Organism: Sisymbrium irio
Source: PlantRegMap
Method: promoter motif matches that lie in conserved elements or pass the FunTFBS conservation filter

Targets with a functional binding site (FunTFBS) (71):
676709324, 676709636, 676709684, 676709918, 676715446, 676715448, 676717956, 676718178, 676718918, 676719386, 676721228, 676722196, 676728308, 676729546, 676730442, 676730520, 676731056, 676732330, 676732452, 676732478, 676732520, 676732802, 676734724, 676735192, 676739358,
676740448, 676740524, 676743384, 676743550, 676745244, 676747514, 676748124, 676748138, 676748404, 676749312, 676749598, 676751318, 676751656, 676752082, 676752900, 676753264, 676753504, 676757416, 676758176, 676758524, 676759744, 676762622, 676763566, 676764338, 676764388,
676764918, 676765004, 676766596, 676766804, 676772066, 676774312, 676774636, 676775160, 676775196, 676781350, 676783658, 676783792, 676784482, 676784484, 676784688, 676785598, 676785706, 676788248, 676789196, 676789318, 676793448

Targets with a motif in a conserved element (258):
676753464, 676754378, 676742210, 676713206, 676793776, 676709846, 676723060, 676760040, 676792912, 676731426, 676785392, 676743232, 676757432, 676718044, 676738284, 676781404, 676739396, 676732578, 676750108, 676760628, 676749818, 676717988, 676747286, 676707850, 676789628,
676765286, 676756138, 676789646, 676765646, 676739846, 676741378, 676765430, 676767820, 676734946, 676773960, 676711304, 676742946, 676730250, 676754396, 676725850, 676759342, 676753374, 676787894, 676754274, 676760898, 676760068, 676759962, 676763666, 676718916, 676784664,
676760246, 676731468, 676753620, 676726898, 676759798, 676780810, 676726294, 676743020, 676737690, 676727532, 676766198, 676794454, 676780922, 676751386, 676749340, 676780590, 676741442, 676745784, 676737462, 676720756, 676776096, 676720980, 676729726, 676748296, 676781422,
676744286, 676792308, 676786836, 676763704, 676726932, 676731252, 676713086, 676760626, 676714174, 676729910, 676738908, 676754280, 676789322, 676786102, 676789394, 676726896, 676733160, 676782182, 676788960, 676758314, 676756776, 676777130, 676715626, 676714652, 676772506,
676723576, 676722128, 676712200, 676743372, 676788256, 676743296, 676786624, 676715028, 676776680, 676760700, 676789934, 676753386, 676730968, 676745786, 676741770, 676766064, 676775988, 676721634, 676782400, 676737088, 676714028, 676715066, 676762936, 676745178, 676791054,
676755662, 676766546, 676724234, 676728528, 676756004, 676735920, 676761566, 676735554, 676780594, 676740586, 676776682, 676735018, 676725634, 676735600, 676729226, 676725372, 676791986, 676735922, 676723344, 676753376, 676725570, 676737854, 676781522, 676718094, 676765376,
676726158, 676772278, 676736130, 676788882, 676788948, 676755266, 676731254, 676776238, 676775208, 676723096, 676787700, 676781452, 676765428, 676717450, 676711026, 676738472, 676725946, 676727350, 676712748, 676746060, 676736916, 676754394, 676734678, 676745160, 676789644,
676758638, 676735620, 676724940, 676760680, 676748538, 676721362, 676750468, 676745682, 676724178, 676709864, 676759654, 676729724, 676751636, 676749548, 676738642, 676755572, 676749298, 676725534, 676720796, 676733244, 676758514, 676726906, 676720590, 676747158, 676714972,
676761652, 676744666, 676747512, 676725786, 676794072, 676754282, 676733138, 676720994, 676786206, 676768076, 676716750, 676783412, 676753682, 676721974, 676738420, 676723238, 676718160, 676735710, 676749536, 676732614, 676714656, 676729176, 676741330, 676727530, 676765464,
676728488, 676769366, 676784564, 676728586, 676776548, 676718960, 676716508, 676771522, 676791614, 676790532, 676735526, 676785814, 676737424, 676717114, 676725848, 676744174, 676742450, 676735924, 676729300, 676781486, 676760560, 676720580, 676748528, 676750044, 676718298,
676725532, 676743654, 676735124, 676775212, 676780764, 676727420, 676772298, 676773828

Regulon: 676714868 targets
